UDP-N-acetyl-alpha-D-glucosamine biosynthesis in Sediminihabitans luteus

Class: Nucleotide-sugar biosynthesis. Proteins placed by automatic annotation (unreviewed entries).

Sub-pathway: UDP-N-acetyl-alpha-D-glucosamine from N-acetyl-alpha-D-glucosamine 1-phosphate
Step 1 of 1: UDP-N-acetylglucosamine diphosphorylase (EC 2.7.7.23); glucosamine-1-phosphate N-acetyltransferase (EC 2.3.1.157). Genes: glmU (CLV28_2336, A0A2M9CDE2)
  N-acetyl-alpha-D-glucosamine 1-phosphate + UTP + H(+) = UDP-N-acetyl-alpha-D-glucosamine + diphosphate [RHEA:13509]
  alpha-D-glucosamine 1-phosphate + acetyl-CoA = N-acetyl-alpha-D-glucosamine 1-phosphate + CoA + H(+) [RHEA:13725]
